Lipid IV(A) biosynthesis in Marinobacter fuscus

Class: Glycolipid biosynthesis. Proteins placed by automatic annotation (unreviewed entries).

Sub-pathway: lipid IV(A) from (3R)-3-hydroxytetradecanoyl-[acyl-carrier-protein] and UDP-N-acetyl-alpha-D-glucosamine
Step 1 of 6: acyl-[acyl-carrier-protein]--UDP-N-acetylglucosamine O-acyltransferase (EC 2.3.1.129). Genes: lpxA (C7H09_00440, A0A2T1KW93)
  a (3R)-hydroxyacyl-[ACP] + UDP-N-acetyl-alpha-D-glucosamine = a UDP-3-O-[(3R)-3-hydroxyacyl]-N-acetyl-alpha-D-glucosamine + holo-[ACP] [RHEA:67812]
Step 2 of 6: UDP-3-O-acyl-N-acetylglucosamine deacetylase (EC 3.5.1.108). Genes: lpxC (C7H09_06065, A0A2T1KK07)
  a UDP-3-O-[(3R)-3-hydroxyacyl]-N-acetyl-alpha-D-glucosamine + H2O = a UDP-3-O-[(3R)-3-hydroxyacyl]-alpha-D-glucosamine + acetate [RHEA:67816]
Step 4 of 6: UDP-2,3-diacylglucosamine diphosphatase (EC 3.6.1.54). Genes: lpxH (C7H09_15325, A0A2T1K770)
  UDP-2-N,3-O-bis[(3R)-3-hydroxytetradecanoyl]-alpha-D-glucosamine + H2O = 2-N,3-O-bis[(3R)-3-hydroxytetradecanoyl]-alpha-D-glucosaminyl 1-phosphate + UMP + 2 H(+) [RHEA:25213]
Step 6 of 6: tetraacyldisaccharide 4'-kinase (EC 2.7.1.130). Genes: lpxK (C7H09_18120, A0A2T1K437)
  a lipid A disaccharide + ATP = a lipid IVA + ADP + H(+) [RHEA:67840]
